Transport in Rhizobium tropici CIAT 899
Subsystem of EMBL GEMs Rhizobium tropici CIAT 899, a genome-scale metabolic model of Rhizobium tropici CIAT 899. It holds 89 reactions and 136 genes.
The model file names no subsystems; reactions are grouped by the subsystem or pathway that their identifiers have in BiGG, VMH, KEGG or MetaCyc, so a group may be only a fragment of its pathway.

1. 2 Phosphoglycolate transport inout via proton symport
   H+ [extracellular space] + 2-Phosphoglycolate [extracellular space] <-> 2-Phosphoglycolate [cytosol] + H+ [cytosol]

2. 3  AMP transport inout via proton symport
   3'-AMP [extracellular space] + H+ [extracellular space] <-> H+ [cytosol] + 3'-AMP [cytosol]

3. 3  CMP transport in via proton symport
   3'-cmp [extracellular space] + H+ [extracellular space] <-> H+ [cytosol] + 3'-cmp [cytosol]

4. Guanosine 3  phsophate transport inout via proton symport
   3'-GMP [extracellular space] + H+ [extracellular space] <-> H+ [cytosol] + 3'-GMP [cytosol]

5. 3  UMP transport in via proton symport
   3'-UMP [extracellular space] + H+ [extracellular space] <-> H+ [cytosol] + 3'-UMP [cytosol]

6. L arabinitol transport via passive diffusion
   L Arabinitol [extracellular space] <-> L Arabinitol [cytosol]

7. L-alanine transport via ABC system
   ATP [cytosol] + H2O [cytosol] + L-Alanine [extracellular space] -> ADP [cytosol] + L-Alanine [cytosol] + H+ [cytosol] + Phosphate [cytosol]
   Genes: WP_015340844.1 and WP_015340845.1 and WP_015340847.1 and WP_015342598.1 and WP_015343470.1

8. L-arabinose transport via ABC system, EC 3.6.3.17
   ATP [cytosol] + H2O [cytosol] + L-Arabinose [extracellular space] -> ADP [cytosol] + L-Arabinose [cytosol] + H+ [cytosol] + Phosphate [cytosol]
   Genes: WP_004112705.1 or (WP_015338243.1 and WP_015338244.1 and WP_015342974.1)

9. L-arabinose transport via proton symport
   L-Arabinose [extracellular space] + H+ [extracellular space] <-> L-Arabinose [cytosol] + H+ [cytosol]
   Genes: WP_015339253.1

10. L asparagine reversible transport via proton symport
   L-Asparagine [extracellular space] + H+ [extracellular space] <-> L-Asparagine [cytosol] + H+ [cytosol]
   Genes: WP_041678172.1

11. Butanesulfonate transport via ABC system
   ATP [cytosol] + H2O [cytosol] + Butanesulfonate [extracellular space] -> ADP [cytosol] + H+ [cytosol] + Phosphate [cytosol] + Butanesulfonate [cytosol]
   Genes: WP_015342291.1 and WP_041678126.1 and WP_041678226.1

12. Calcium transport inout via proton antiporter
   Calcium [cytosol] + H+ [extracellular space] <-> H+ [cytosol] + Calcium [extracellular space]
   Genes: WP_041677600.1

13. Cadminum transport out via antiport
   Cadmium [cytosol] + H+ [extracellular space] + Potassium [extracellular space] -> H+ [cytosol] + Potassium [cytosol] + Cadmium [extracellular space]

14. Choline transport via ABC system
   ATP [cytosol] + H2O [cytosol] + Choline [extracellular space] -> ADP [cytosol] + Choline [cytosol] + H+ [cytosol] + Phosphate [cytosol]
   Genes: WP_015338700.1 and WP_015338701.1 and WP_015338703.1 and WP_041677201.1

15. Choline sulfate transport in via ABC system
   ATP [cytosol] + H2O [cytosol] + Choline sulfate [extracellular space] -> ADP [cytosol] + H+ [cytosol] + Phosphate [cytosol] + Choline sulfate [cytosol]

16. Cobalt (Co+2) transport via diffusion (extracellular to cytoplasm)
   Co2+ [cytosol] <-> Co2+ [extracellular space]
   Genes: WP_015341581.1

17. Chromate transport out via proton antiport
   H+ [extracellular space] + Chromate [cytosol] -> H+ [cytosol] + Chromate [extracellular space]
   Genes: WP_015343819.1 or WP_015343820.1

18. Copper export via ATPase, EC 3.6.3.4
   ATP [cytosol] + Cu2+ [cytosol] + H2O [cytosol] -> ADP [cytosol] + H+ [cytosol] + Phosphate [cytosol] + Cu2+ [extracellular space]
   Genes: WP_015338247.1 or WP_015341555.1

19. D-alanine transport via proton symport
   D-Alanine [extracellular space] + H+ [extracellular space] <-> D-Alanine [cytosol] + H+ [cytosol]
   Genes: WP_004125885.1

20. Dextrin transport in via proton symport
   H+ [extracellular space] + Dextrin [extracellular space] -> H+ [cytosol] + Dextrin [cytosol]

21. D-serine transport via proton symport
   H+ [extracellular space] + D-Serine [extracellular space] <-> H+ [cytosol] + D-Serine [cytosol]
   Genes: WP_004125885.1

22. Ethanesulfonate transport via ABC system
   ATP [cytosol] + H2O [cytosol] + Ethanesulfonate [extracellular space] -> ADP [cytosol] + H+ [cytosol] + Phosphate [cytosol] + Ethanesulfonate [cytosol]
   Genes: WP_015342291.1 and WP_041678126.1 and WP_041678226.1

23. Iron (II) transport via ABC system
   ATP [cytosol] + H2O [cytosol] + Fe2+ [extracellular space] -> ADP [cytosol] + Fe2+ [cytosol] + H+ [cytosol] + Phosphate [cytosol]
   Genes: WP_015339300.1 or WP_015341721.1

24. Folate transport via proton simport
   H+ [extracellular space] + Folate [extracellular space] <-> H+ [cytosol] + Folate [cytosol]

25. D-fructose transport via PEP:Pyr PTS
   Phosphoenolpyruvate [cytosol] + D-Fructose [extracellular space] -> D-Fructose 1-phosphate [cytosol] + Pyruvate [cytosol]
   Genes: WP_015338601.1 or (WP_015338201.1 and WP_015338601.1 and WP_015341274.1)

26. D-galactose transport via ABC system, EC 3.6.3.17
   ATP [cytosol] + H2O [cytosol] + D-Galactose [extracellular space] -> ADP [cytosol] + D-Galactose [cytosol] + H+ [cytosol] + Phosphate [cytosol]
   Genes: WP_041677731.1

27. D-galactonate transport via proton symport, reversible
   D-Galactonate [extracellular space] + H+ [extracellular space] <-> D-Galactonate [cytosol] + H+ [cytosol]

28. D galactose transport in via proton symport
   D-Galactose [extracellular space] + H+ [extracellular space] -> D-Galactose [cytosol] + H+ [cytosol]
   Genes: WP_041677536.1

29. D-galacturonate transport via proton symport, reversible
   D-Galacturonate [extracellular space] + H+ [extracellular space] <-> D-Galacturonate [cytosol] + H+ [cytosol]
   Genes: WP_015343488.1

30. D-glucose transport via ABC system, EC 3.6.3.17
   ATP [cytosol] + H2O [cytosol] + D-Glucose [extracellular space] -> ADP [cytosol] + D-Glucose [cytosol] + H+ [cytosol] + Phosphate [cytosol]
   Genes: WP_015342412.1 and WP_015343598.1 and WP_041678139.1

31. D-glucuronate transport via proton symport, reversible
   D-Glucuronate [extracellular space] + H+ [extracellular space] <-> D-Glucuronate [cytosol] + H+ [cytosol]
   Genes: WP_015343488.1

32. L-glutamine transport via ABC system, EC 3.6.3.21
   ATP [cytosol] + H2O [cytosol] + L-Glutamine [extracellular space] -> ADP [cytosol] + L-Glutamine [cytosol] + H+ [cytosol] + Phosphate [cytosol]
   Genes: (WP_015341656.1 and WP_015341657.1 and WP_041678456.1) or (WP_015342239.1 and WP_015343554.1 and WP_041678456.1) or (WP_015340906.1 and WP_015342221.1 and WP_015342283.1 and WP_015343302.1)

33. L-glutamate transport via ABC system, EC 3.6.3.21
   ATP [cytosol] + H2O [cytosol] + L-Glutamate [extracellular space] -> ADP [cytosol] + L-Glutamate [cytosol] + H+ [cytosol] + Phosphate [cytosol]
   Genes: WP_015342238.1 and WP_015342284.1

34. Glucan transport via ATP transporter
   ATP [cytosol] + H2O [cytosol] + Beta-1,3/1,4-glucan (Barley, n=6, Glc beta1->3,4 Glc) [extracellular space] -> ADP [cytosol] + H+ [cytosol] + Phosphate [cytosol] + Beta-1,3/1,4-glucan (Barley, n=6, Glc beta1->3,4 Glc) [cytosol]

35. Glucan transport via ATP transporter
   ATP [cytosol] + H2O [cytosol] + Beta-1,3/1,4-glucan (Barley, n=4, Glc beta1->3,4 Glc) [extracellular space] -> ADP [cytosol] + H+ [cytosol] + Phosphate [cytosol] + Beta-1,3/1,4-glucan (Barley, n=4, Glc beta1->3,4 Glc) [cytosol]

36. Glycine transport via ABC system
   ATP [cytosol] + H2O [cytosol] + Glycine [periplasm] -> ADP [cytosol] + Glycine [cytosol] + H+ [cytosol] + Phosphate [cytosol]
   Genes: WP_015339774.1 and WP_015339775.1 and WP_015339776.1 and WP_015339777.1

37. Glycine betaine transport via ABC system
   ATP [cytosol] + H2O [cytosol] + Glycine betaine [extracellular space] -> ADP [cytosol] + Glycine betaine [cytosol] + H+ [cytosol] + Phosphate [cytosol]
   Genes: WP_015338700.1 and WP_015338701.1 and WP_015338703.1 and WP_041677201.1

38. Glycine betaine transport via proton symport, reversible
   Glycine betaine [extracellular space] + H+ [extracellular space] <-> Glycine betaine [cytosol] + H+ [cytosol]

39. Sn-Glycerol 3-phosphate transport via ABC system, EC 3.6.3.20
   ATP [cytosol] + H2O [cytosol] + Glycerol 3-phosphate [extracellular space] -> ADP [cytosol] + Glycerol 3-phosphate [cytosol] + H+ [cytosol] + Phosphate [cytosol]
   Genes: (WP_015338235.1 and WP_015341254.1 and WP_015341575.1) or (WP_015339664.1 and WP_015339665.1 and WP_015339666.1 and WP_015342734.1)

40. Hexadecanoate transport via proton symport
   H+ [extracellular space] + Hexadecanoate (n-C16:0) [extracellular space] -> H+ [cytosol] + Hexadecanoate (n-C16:0) [cytosol]
   Genes: WP_015339677.1

41. Hexadecanoate transport via proton symport
   H+ [periplasm] + Hexadecanoate (n-C16:0) [periplasm] -> H+ [cytosol] + Hexadecanoate (n-C16:0) [cytosol]
   Genes: WP_015339677.1 or WP_041677703.1

42. Hexanesulfonate transport via ABC system
   ATP [cytosol] + H2O [cytosol] + Hexanesulfonate [extracellular space] -> ADP [cytosol] + H+ [cytosol] + Phosphate [cytosol] + Hexanesulfonate [cytosol]
   Genes: WP_015342291.1 and WP_041678126.1 and WP_041678226.1

43. Mercury transport
   Hg2+ [extracellular space] <-> Hg2+ [cytosol]

44. Ydroxyphenylacetate transport in via proton symporter
   H+ [extracellular space] + 4-Hydroxyphenylacetate [extracellular space] <-> H+ [cytosol] + 4-Hydroxyphenylacetate [cytosol]
   Genes: WP_015342749.1

45. L-isoleucine transport via ABC system
   ATP [cytosol] + H2O [cytosol] + L-Isoleucine [extracellular space] -> ADP [cytosol] + H+ [cytosol] + L-Isoleucine [cytosol] + Phosphate [cytosol]
   Genes: WP_015340844.1 and WP_015340845.1 and WP_015340847.1 and WP_015342598.1 and WP_015343470.1

46. Inositol transport in via proton symport
   H+ [extracellular space] + Myo-Inositol [extracellular space] <-> H+ [cytosol] + Myo-Inositol [cytosol]

47. Isethionate transport via ABC system
   ATP [cytosol] + H2O [cytosol] + Isethionate [extracellular space] -> ADP [cytosol] + H+ [cytosol] + Phosphate [cytosol] + Isethionate [cytosol]
   Genes: WP_015342291.1 and WP_041678126.1 and WP_041678226.1

48. Potassium transport via uniport (facilitated diffusion)
   Potassium [extracellular space] -> Potassium [cytosol]
   Genes: WP_015341100.1

49. Lactose transport via ABC system (import)
   ATP [cytosol] + H2O [cytosol] + Lactose [extracellular space] -> ADP [cytosol] + H+ [cytosol] + Lactose [cytosol] + Phosphate [cytosol]
   Genes: WP_015341598.1 and WP_051043237.1 and WP_085999205.1

50. L-leucine transport via ABC system
   ATP [cytosol] + H2O [cytosol] + L-Leucine [extracellular space] -> ADP [cytosol] + H+ [cytosol] + L-Leucine [cytosol] + Phosphate [cytosol]
   Genes: WP_015340844.1 and WP_015340845.1 and WP_015340847.1 and WP_015342598.1 and WP_015343470.1

51. L LACt3
   L-Lactate [cytosol] + H+ [extracellular space] -> H+ [cytosol] + L-Lactate [extracellular space]
   Genes: WP_015342725.1

52. Laminoribiose transport via ABC-transporter
   ATP [cytosol] + H2O [cytosol] + Laminaribiose [extracellular space] -> ADP [cytosol] + H+ [cytosol] + Phosphate [cytosol] + Laminaribiose [cytosol]

53. L lysine transport out via proton antiport reversible
   L-Lysine [cytosol] + H+ [extracellular space] -> H+ [cytosol] + L-Lysine [extracellular space]
   Genes: WP_015339339.1

54. Maltose transport via ABC system, EC 3.6.3.19
   ATP [cytosol] + H2O [cytosol] + Maltose [extracellular space] -> ADP [cytosol] + H+ [cytosol] + Maltose [cytosol] + Phosphate [cytosol]
   Genes: (WP_015338236.1 and WP_015338449.1 and WP_015343570.1) or (WP_015338449.1 and WP_015343570.1 and WP_015343593.1) or (WP_015342412.1 and WP_015343598.1 and WP_041678139.1) or (WP_015342974.1 and WP_015343186.1 and WP_015343593.1)

55. MALTHPabc
   ATP [cytosol] + H2O [cytosol] + Maltoheptaose [extracellular space] -> ADP [cytosol] + H+ [cytosol] + Maltoheptaose [cytosol] + Phosphate [cytosol]
   Genes: WP_015342412.1 and WP_015343598.1 and WP_041678139.1

56. Mannotetraose transport via ABC transporter
   ATP [cytosol] + H2O [cytosol] + Mannotetraose [extracellular space] -> ADP [cytosol] + H+ [cytosol] + Phosphate [cytosol] + Mannotetraose [cytosol]

57. L-methionine transport via ABC system
   ATP [cytosol] + H2O [cytosol] + L-Methionine [extracellular space] -> ADP [cytosol] + H+ [cytosol] + L-Methionine [cytosol] + Phosphate [cytosol]
   Genes: WP_015340945.1 and WP_015340947.1 and WP_015343692.1

58. Magnesium transport in/out via permease (no H+)
   Magnesium [extracellular space] -> Magnesium [cytosol]
   Genes: WP_015339250.1 or WP_015341581.1

59. Manganese transport in via proton symport
   H+ [extracellular space] + Mn2+ [extracellular space] -> H+ [cytosol] + Mn2+ [cytosol]
   Genes: WP_015341570.1 or WP_015343888.1

60. Methanesulfonate transport via ABC system
   ATP [cytosol] + H2O [cytosol] + Methanesulfonate [extracellular space] -> ADP [cytosol] + H+ [cytosol] + Methanesulfonate [cytosol] + Phosphate [cytosol]
   Genes: WP_015342291.1 and WP_041678126.1 and WP_041678226.1

61. Nickel transport via ABC system, EC 3.6.3.24
   ATP [cytosol] + H2O [cytosol] + Nickel [extracellular space] -> ADP [cytosol] + H+ [cytosol] + Nickel [cytosol] + Phosphate [cytosol]
   Genes: WP_015339944.1

62. O-antigen unit (O5) translocase
   H+ [periplasm] + Undecaprenyl diphosphate galactose-rhamnose-mannose-abequose-acetyl [cytosol] -> H+ [cytosol] + Undecaprenyl diphosphate galactose-rhamnose-mannose-abequose-acetyl [periplasm]

63. O-antigen unit (O5) translocase
   Undecaprenyl diphosphate galactose-rhamnose-mannose-abequose-acetyl [periplasm] -> Undecaprenyl diphosphate galactose-rhamnose-mannose-abequose-acetyl [extracellular space]

64. Octadecanoate transport via proton symport
   H+ [extracellular space] + Octadecanoate (n-C18:0) [extracellular space] -> H+ [cytosol] + Octadecanoate (n-C18:0) [cytosol]
   Genes: WP_015339677.1

65. Pdima translocase
   Phthiocerol dimycocerosate A (Mtb) [cytosol] -> Phthiocerol dimycocerosate A (Mtb) [extracellular space]

66. Phosphate transport via ABC system, EC 3.6.3.27
   ATP [cytosol] + H2O [cytosol] + Phosphate [extracellular space] -> ADP [cytosol] + H+ [cytosol] + 2 Phosphate [cytosol]
   Genes: WP_015338718.1 or (WP_015338715.1 and WP_015338716.1 and WP_015338718.1 and WP_085999190.1) or (WP_015339472.1 and WP_015339474.1 and WP_041677344.1 and WP_081598367.1)

67. Phosphate transport in/out via three Na+ symporter
   3 Sodium [extracellular space] + Phosphate [extracellular space] -> 3 Sodium [cytosol] + Phosphate [cytosol]
   Genes: WP_015342378.1

68. Putrescine transport via ABC system, EC 3.6.3.31
   ATP [cytosol] + H2O [cytosol] + Putrescine [extracellular space] -> ADP [cytosol] + H+ [cytosol] + Phosphate [cytosol] + Putrescine [cytosol]
   Genes: (WP_015338324.1 and WP_015342275.1 and WP_015342496.1 and WP_015342497.1) or (WP_015338855.1 and WP_015338856.1 and WP_015338857.1 and WP_015338858.1) or (WP_015341185.1 and WP_015341186.1 and WP_015341187.1 and WP_015341188.1) or (WP_015342275.1 and WP_015342276.1 and WP_015343044.1 and WP_015343719.1)

69. Agmatine/putrescine antiporter (periplasm)
   Putrescine [cytosol] + Agmatine [periplasm] <-> Agmatine [cytosol] + Putrescine [periplasm]
   Genes: WP_015339849.1

70. D-ribose transport via ABC system, EC 3.6.3.17
   ATP [cytosol] + H2O [cytosol] + D-Ribose [extracellular space] -> ADP [cytosol] + H+ [cytosol] + Phosphate [cytosol] + D-Ribose [cytosol]
   Genes: (WP_015342412.1 and WP_015343598.1 and WP_041678139.1) or (WP_015339857.1 and WP_015339858.1 and WP_015339859.1 and WP_015339860.1)

71. L-rhamnose transport (ATP-dependent)
   ATP [cytosol] + H2O [cytosol] + L-Rhamnose [extracellular space] -> ADP [cytosol] + H+ [cytosol] + Phosphate [cytosol] + L-Rhamnose [cytosol]
   Genes: WP_015343452.1 and WP_015343453.1 and WP_015343454.1 and WP_015343627.1 and WP_015343628.1

72. L serine reversible transport via proton symport
   H+ [extracellular space] + L-Serine [extracellular space] <-> H+ [cytosol] + L-Serine [cytosol]
   Genes: WP_004125885.1

73. SKMt2
   H+ [extracellular space] + Shikimate [extracellular space] <-> H+ [cytosol] + Shikimate [cytosol]
   Genes: WP_015340349.1

74. Spermidine transport via ABC system, EC 3.6.3.31
   ATP [cytosol] + H2O [cytosol] + Spermidine [extracellular space] -> ADP [cytosol] + H+ [cytosol] + Phosphate [cytosol] + Spermidine [cytosol]
   Genes: (WP_015338324.1 and WP_015342275.1 and WP_015342496.1 and WP_015342497.1) or (WP_015341185.1 and WP_015341186.1 and WP_015341187.1 and WP_015341188.1) or (WP_015342275.1 and WP_015342276.1 and WP_015343044.1 and WP_015343719.1)

75. Sulfur diffusion
   Sulfur [extracellular space] <-> Sulfur [cytosol]
   Genes: none (spontaneous)

76. Sucrose ABC transporter (periplasm)
   ATP [cytosol] + H2O [cytosol] + Sucrose [periplasm] -> ADP [cytosol] + H+ [cytosol] + Phosphate [cytosol] + Sucrose [cytosol]
   Genes: WP_015338837.1 and WP_015338838.1 and WP_015338839.1 and WP_015343573.1

77. Sulfoacetate transport via ABC system
   ATP [cytosol] + H2O [cytosol] + Sulfoacetate [extracellular space] -> ADP [cytosol] + H+ [cytosol] + Phosphate [cytosol] + Sulfoacetate [cytosol]
   Genes: WP_015342291.1 and WP_041678126.1 and WP_041678226.1

78. Sulfate transport via ABC system, EC 3.6.3.25
   ATP [cytosol] + H2O [cytosol] + Sulfate [extracellular space] -> ADP [cytosol] + H+ [cytosol] + Phosphate [cytosol] + Sulfate [cytosol]
   Genes: WP_015338512.1

79. Taurine transport via ABC system, EC 3.6.3.36
   ATP [cytosol] + H2O [cytosol] + Taurine [extracellular space] -> ADP [cytosol] + H+ [cytosol] + Phosphate [cytosol] + Taurine [cytosol]
   Genes: WP_015342291.1 and WP_041678126.1 and WP_041678226.1

80. Thiamine transport via ABC system
   ATP [cytosol] + H2O [cytosol] + Thiamin [extracellular space] -> ADP [cytosol] + H+ [cytosol] + Phosphate [cytosol] + Thiamin [cytosol]
   Genes: WP_015341629.1 and WP_015341631.1 and WP_041678014.1

81. Trehalose  transport via ABC system
   ATP [cytosol] + H2O [cytosol] + Trehalose [extracellular space] -> ADP [cytosol] + H+ [cytosol] + Phosphate [cytosol] + Trehalose [cytosol]
   Genes: WP_015342412.1 and WP_015343598.1 and WP_041678139.1

82. Thiosulfate transport via ABC system, EC 3.6.3.25
   ATP [cytosol] + H2O [cytosol] + Thiosulfate [extracellular space] -> ADP [cytosol] + H+ [cytosol] + Phosphate [cytosol] + Thiosulfate [cytosol]
   Genes: WP_015338512.1

83. Tetradecanoate transport via proton symport
   H+ [extracellular space] + Tetradecanoate (n-C14:0) [extracellular space] -> H+ [cytosol] + Tetradecanoate (n-C14:0) [cytosol]
   Genes: WP_015339677.1

84. L-valine transport via ABC system
   ATP [cytosol] + H2O [cytosol] + L-Valine [extracellular space] -> ADP [cytosol] + H+ [cytosol] + Phosphate [cytosol] + L-Valine [cytosol]
   Genes: WP_015340844.1 and WP_015340845.1 and WP_015340847.1 and WP_015342598.1 and WP_015343470.1

85. Xanthine transport in via proton symport
   H+ [extracellular space] + Xanthine [extracellular space] -> H+ [cytosol] + Xanthine [cytosol]
   Genes: WP_041678346.1

86. Xylotriose ABC transport
   ATP [cytosol] + H2O [cytosol] + Xylotriose [extracellular space] -> ADP [cytosol] + H+ [cytosol] + Phosphate [cytosol] + Xylotriose [cytosol]
   Genes: WP_015342899.1 and WP_015342900.1 and WP_015342901.1 and WP_015342902.1 and WP_015342903.1

87. D-xylose transport via ABC system
   ATP [cytosol] + H2O [cytosol] + D-Xylose [extracellular space] -> ADP [cytosol] + H+ [cytosol] + Phosphate [cytosol] + D-Xylose [cytosol]
   Genes: (WP_015340747.1 and WP_015340748.1 and WP_015340758.1) or (WP_015342116.1 and WP_015343433.1 and WP_041678498.1) or (WP_015342412.1 and WP_015343598.1 and WP_041678139.1) or (WP_015342753.1 and WP_015342754.1 and WP_015343452.1 and WP_015343627.1 and WP_015343628.1) or (WP_015342899.1 and WP_015342900.1 and WP_015342901.1 and WP_015342902.1 and WP_015342903.1)

88. Oligo-xylan ABC transport
   ATP [cytosol] + H2O [cytosol] + Xylan (4 backbone units, 1 glcur side chain) [extracellular space] -> ADP [cytosol] + H+ [cytosol] + Phosphate [cytosol] + Xylan (4 backbone units, 1 glcur side chain) [cytosol]
   Genes: (WP_015342753.1 and WP_015342754.1 and WP_015343452.1 and WP_015343627.1 and WP_015343628.1) or (WP_015342899.1 and WP_015342900.1 and WP_015342901.1 and WP_015342902.1 and WP_015342903.1)

89. Xylobiose ABC transport
   ATP [cytosol] + H2O [cytosol] + Xylobiose [extracellular space] -> ADP [cytosol] + H+ [cytosol] + Phosphate [cytosol] + Xylobiose [cytosol]
   Genes: WP_015342899.1 and WP_015342900.1 and WP_015342901.1 and WP_015342902.1 and WP_015342903.1